Organism: Drosophila melanogaster

Inferred computationally, by protein orthology, from the curated human pathway; names of forms and residue numbers follow that pathway's proteins.

Steps, following the curated links (steps without a link are placed after those that make their inputs):

1. ACLY tetramer transforms CIT to Ac-CoA
Inputs: ATP + CoA-SH + Citrate
Outputs: OA + Ac-CoA + ADP + Pi
Compartment: cytosol
Enzyme or catalyst: ACLY tetramer, ATP citrate synthase activity (EC 2.3.3.8)
Where:
  CoA-SH = coenzyme A(4-)
  OA = oxaloacetate(2-)
  Ac-CoA = acetyl-CoA(4-)
  ACLY tetramer = complex of 4 ACLY (ATPCL)
References, PMID: 37051670, 33917812, 24286864, 36581208, 1371749, 23932781, 22102020
Follows, from another pathway: SLC25A1 exchanges CIT and MAL
Leads to: step 2
Leads on, in another pathway, to: Formation of Malonyl-CoA from Acetyl-CoA; Btn-ACACB:2Mn2+ polymer carboxylates Ac-CoA to form Mal-CoA; 2 acetyl-CoA => acetoacetyl-CoA + CoA

2. Formation of Malonyl-CoA from Acetyl-CoA (liver)
Inputs: ATP + Ac-CoA + HCO3-
Outputs: Mal-CoA + ADP + Pi + H+
Compartment: cytosol
Enzyme or catalyst: Acc(1-2346) {N6-biotinyl-L-lysine at 786}, acetyl-CoA carboxylase activity (EC 6.4.1.2)
Activators (+): Citrate
Where:
  HCO3- = hydrogencarbonate
  Mal-CoA = malonyl-CoA(5-)
References, PMID: 18455495, 7732023, 16854592
Leads to: step 6

3. SLC27A2 ligates CoA to bempedoic acid to form ETC-1002-CoA
Inputs: ATP + bempedoic acid + CoA-SH
Outputs: ETC-1002-CoA + AMP + PPi
Compartment: cytosol
Enzyme or catalyst: Homologues of SLC27A2 [endoplasmic reticulum membrane], long-chain fatty acid-CoA ligase activity (EC 6.2.1.3)
Where:
  bempedoic acid = bempedoic acid [Guide to Pharmacology:8321]
  ETC-1002-CoA = bempedoic acid [Guide to Pharmacology:8321]
  Homologues of SLC27A2 = any of Fatp1(1-620), Fatp2(1-620), Fatp3(1-620)
References, PMID: 27892461
Leads to: step 4

4. ACLY tetramer binds ETC-1002-CoA
Inputs: ETC-1002-CoA + ACLY tetramer
Outputs: ACLY tetramer:ETC-1002-CoA
Compartment: cytosol
Where:
  ACLY tetramer:ETC-1002-CoA = complex of ETC-1002-CoA, ACLY tetramer
References, PMID: 23118444, 27892461

5. Formation of fatty acid synthase (FAS) dimer
Inputs: 2 phospho-FASN1
Outputs: FASN dimer
Compartment: cytosol
Enzyme or catalyst: phospho-FASN1, fatty acid synthase activity (EC 2.3.1.85)
Where:
  phospho-FASN1: with O-phosphopantetheine-L-serine at 2156
  FASN dimer = complex of 2 phospho-FASN1
References, PMID: 18455495
Leads to: step 6

6. Conversion of malonyl-CoA and acetyl-CoA to palmitate
Inputs: 14 NADPH + 7 Mal-CoA + Ac-CoA + 14 H+
Outputs: 7 CO2 + 14 NADP+ + 6 H2O + PALM + 8 CoA-SH
Compartment: cytosol
Enzyme or catalyst: FASN dimer, fatty acid synthase activity (EC 2.3.1.85)
Where:
  PALM = hexadecanoate
References, PMID: 7567999, 12689621

7. RPP14 (HTD2) dehydrates 3HA-CoA to t2E-CoA
Inputs: 3HA-CoA
Outputs: t2E-CoA + H2O
Compartment: mitochondrial matrix
Enzyme or catalyst: HTD2 (CG14881), 3-hydroxyacyl-CoA dehydratase activity (EC 4.2.1.150, 4.2.1.74)
Where:
  3HA-CoA = (R)-3-hydroxyacyl-CoA(4-)
  t2E-CoA = 2,3-trans-enoyl CoA(4-)
References, PMID: 17898086

8. SCD desaturates ST-CoA to OLE-CoA
Inputs: 2 Fe(2+)Cb5 + ST-CoA + O2 + 2 H+
Outputs: OLE-CoA + 2 Fe(3+)Cb5 + 2 H2O
Compartment: cytosol
Enzyme or catalyst: SCD dimer [endoplasmic reticulum membrane], stearoyl-CoA 9-desaturase activity (EC 1.14.19.1)
Where:
  Fe(2+)Cb5 = ferrocytochrome b5
  ST-CoA = stearoyl-CoA(4-)
  OLE-CoA = oleoyl-CoA(4-)
  Fe(3+)Cb5 = ferricytochrome b5
  SCD dimer = complex of 2 Desat1(1-359)
References, PMID: 15610069, 7909540, 10229681
Follows, from another pathway: TECR,TECRL dehydrogenate TOD-CoA to ST-CoA

9. SCD5 desaturates ST-CoA to OLE-CoA
Inputs: 2 Fe(2+)Cb5 + ST-CoA + O2 + 2 H+
Outputs: OLE-CoA + 2 Fe(3+)Cb5 + 2 H2O
Compartment: cytosol
Enzyme or catalyst: SCD5 dimer [endoplasmic reticulum membrane], stearoyl-CoA 9-desaturase activity (EC 1.14.19.1)
Where:
  SCD5 dimer = complex of 2 Homologues of SCD5
  Homologues of SCD5 = any of Desat1(1-330), SCD5 (CG9743), SCD5 (CG15531), SCD5 (CG9747), SCD5 (CG8630), Desat2, Fad2
References, PMID: 15610069, 15907797
Follows, from another pathway: TECR,TECRL dehydrogenate TOD-CoA to ST-CoA

10. PPT1 hydrolyses palmitoylated proteins
Inputs: PALM:protein + H2O
Outputs: protein + PALM + H+
Compartment: lysosomal lumen
Enzyme or catalyst: PPT1, palmitoyl-(protein) hydrolase activity (EC 3.1.2.22)
Where:
  PALM:protein = complex of protein, PALM
References, PMID: 23700546, 7916016, 7901201, 20470824, 22465940

11. PPT2 hydrolyses PALMCoA to PALM
Inputs: H2O + PALM-CoA
Outputs: CoA-SH + PALM + H+
Compartment: lysosomal lumen
Enzyme or catalyst: PPT2, palmitoyl hydrolase activity
Where:
  PALM-CoA = palmitoyl-CoA(4-)
References, PMID: 23700546, 20470824, 9341199, 22465940

Genes (sub-pathways included) (49): ACC, ATPCL, Acsf3, Acsl, Baldspot, CG13284, CG14881, CG15531, CG16904, CG17821, CG18609, CG30008, CG31141, CG31522, CG31523, CG31809, CG31810, CG33110, CG3961, CG5326, CG6012, CG6660, CG8534, CG8630, CG9458, CG9459, CG9743, CG9747, Desat1, Desat2, Elo68alpha, Elo68beta, Elovl7, FASN1, Fad2, Fatp1, Fatp2, Fatp3, Hacd1, Hacd2, Ppt1, Ppt2, Sc2, bgm, bond, eloF, hll, sit, spidey

Name of the pathway: Fatty acyl-CoA biosynthesis
Reactome R-DME-75105; GO: fatty-acyl-CoA biosynthetic process (GO:0046949)

Part of: Fatty acid metabolism
Contains the pathways:
- Synthesis of very long-chain fatty acyl-CoAs

References, PMID: 25360565